Pentose phosphate pathway in Aspergillus heteromorphus CBS 117.55

Class: Carbohydrate degradation. Proteins placed by automatic annotation (unreviewed entries).

Sub-pathway: D-ribose 5-phosphate from D-ribulose 5-phosphate (non-oxidative stage)
Step 1 of 1: ribose-5-phosphate isomerase (EC 5.3.1.6). Genes: BO70DRAFT_344907 (A0A317V688)
  aldehydo-D-ribose 5-phosphate = D-ribulose 5-phosphate [RHEA:14657]

Sub-pathway: D-glyceraldehyde 3-phosphate and beta-D-fructose 6-phosphate from D-ribose 5-phosphate and D-xylulose 5-phosphate (non-oxidative stage)
Step 2 of 3: transaldolase (EC 2.2.1.2). Genes: BO70DRAFT_358224 (A0A317WWM4), BO70DRAFT_376661 (A0A317WY30)
  D-sedoheptulose 7-phosphate + D-glyceraldehyde 3-phosphate = D-erythrose 4-phosphate + beta-D-fructose 6-phosphate [RHEA:17053]

Sub-pathway: D-ribulose 5-phosphate from D-glucose 6-phosphate (oxidative stage)
Step 1 of 3: glucose-6-phosphate dehydrogenase (NADP(+)) (EC 1.1.1.49); glucose-6-phosphate dehydrogenase [NAD(P)(+)] (EC 1.1.1.363). Genes: BO70DRAFT_357903 (A0A317X5E2)
  D-glucose 6-phosphate + NADP(+) = 6-phospho-D-glucono-1,5-lactone + NADPH + H(+) [RHEA:15841]
Step 2 of 3: 6-phosphogluconolactonase (EC 3.1.1.31). Genes: BO70DRAFT_351521 (A0A317WP07)
  6-phospho-D-glucono-1,5-lactone + H2O = 6-phospho-D-gluconate + H(+) [RHEA:12556]
Step 3 of 3: phosphogluconate dehydrogenase (NADP(+)-dependent, decarboxylating) (EC 1.1.1.44). Genes: BO70DRAFT_380516 (A0A317VVC4)
  6-phospho-D-gluconate + NADP(+) = D-ribulose 5-phosphate + CO2 + NADPH [RHEA:10116]

Sub-pathway: D-xylulose 5-phosphate from D-ribulose 5-phosphate (non-oxidative stage)
Step 1 of 1: ribulose-phosphate 3-epimerase (EC 5.1.3.1). Genes: BO70DRAFT_359392 (A0A317WW92)
  D-ribulose 5-phosphate = D-xylulose 5-phosphate [RHEA:13677]

Not placed at a step:
Member: S-methyl-5'-thioadenosine phosphorylase (EC 2.4.2.28). Genes: BO70DRAFT_375012 (A0A317UUD8)
  S-methyl-5'-thioadenosine + phosphate = 5-(methylsulfanyl)-alpha-D-ribose 1-phosphate + adenine [RHEA:11852]
